Organism: Dysgonomonas gadei ATCC BAA-286
Category: Metabolite Pathway / Metabolic
Propagated by homology from SMP0001039

Description
Fatty acid oxidation is also known as beta-oxidation. Fatty acids are an important energy source because they are anhydrous and can be reduced. Fatty acids are good sources of energy as they yield more energy than carbohydrates. The fatty acid oxidation pathway degrades fatty acids into acetyl-CoA under anaerobic and aerobic conditions. Enzymes of this pathway can process short and long chain fatty acids. The first step in the pathway is the conversion of acyl-CoA to enoyl-CoA. The pathway continues in a cycle, each turn removing two carbon atoms from the input acyl-CoA to produce acetyl-CoA. Each turn also produces NADH.

Proteins
Acetyl-coenzyme A synthetase; Ketosynthase; 3-hydroxybutyryl-CoA dehydrogenase

Genes in the diagram
menB, HMPREF9455_00206, tilS, HMPREF9455_03967, HMPREF9455_02573

Compounds and other labels in the diagram
(2E)-Hexadecenoyl-CoA; 3-Hydroxyhexadecanoyl-CoA; 3-Oxohexadecanoyl-CoA; Acetyl-CoA; Adenosine monophosphate; Adenosine triphosphate; an oxidized electron-transfer flavoprotein ; Coenzyme A; Fatty acid; Hydrogen Ion; NAD; NADH; Palmitic acid; Protein; Reduced electron-transfer flavoprotein; Tetradecanoyl-CoA ; Water

Pathway: Fatty Acid Oxidation (Palmitate) (SMP0490352)